Organism: Nitrosomonas ureae. Proteins placed by automatic annotation (unreviewed entries).

Member: anhydro-N-acetylmuramic acid kinase (EC 2.7.1.170). Genes: anmK (SAMN05216406_11610, A0A0S3AI88)
  1,6-anhydro-N-acetyl-beta-muramate + ATP + H2O = N-acetyl-D-muramate 6-phosphate + ADP + H(+) [RHEA:24952]
Member: UDP-N-acetylmuramate L-alanyl-gamma-D-glutamyl-meso-2,6-diaminoheptanedioate ligase (EC 6.3.2.45). Genes: mpl (SAMN05216406_102101, A0A1H2DPD8)
  UDP-N-acetyl-alpha-D-muramate + L-alanyl-gamma-D-glutamyl-meso-2,6-diaminopimelate + ATP = UDP-N-acetyl-alpha-D-muramoyl-L-alanyl-gamma-D-glutamyl-meso-2,6-diaminopimelate + ADP + phosphate + H(+) [RHEA:29563]
Other members. Genes: nagZ (SAMN05216406_12114, A0A0S3AJB5)

Pathway: peptidoglycan recycling (cell wall biogenesis) in Nitrosomonas ureae.
